A KEGG organism pathway
Organism: Sporisorium graminicola (Eukaryotes > Fungi > Basidiomycetes > Ustilaginomycetes)
Derived from the reference map by orthology, which does not show that the pathway is active here.

[Reaction sequence 1 (genes listed for only part of it)]
1) 1-Phosphatidyl-D-myo-inositol => (GlcNAc)1 (Ino-P)1. UDP-N-acetyl-D-glucosamine + 1-Phosphatidyl-D-myo-inositol <=> UDP + G00143 (R05916, EC 2.4.1.198). Catalysed by phosphatidylinositol N-acetylglucosaminyltransferase subunit C: EX895_002103; phosphatidylinositol N-acetylglucosaminyltransferase subunit Q: EX895_000409; dolichol phosphate-mannose biosynthesis regulatory protein: EX895_003924.
2) (GlcNAc)1 (Ino-P)1 => (GlcN)1 (Ino-P)1. G00143 + H2O <=> G00144 + Acetate (R05917, EC 3.5.1.89). Catalysed by N-acetylglucosaminylphosphatidylinositol deacetylase: EX895_000531.
3) (GlcN)1 (Ino-P)1 => (GlcN)1 (Ino(acyl)-P)1. G00144 + Palmitoyl-CoA <=> G00145 + CoA (R05918, EC 2.3.-.-). Catalysed by glucosaminylphosphatidylinositol acyltransferase: EX895_004696.
4) (GlcN)1 (Ino(acyl)-P)1 => (GlcN)1 (Ino(acyl)-P)1 (Man)1. Dolichyl phosphate D-mannose + G00145 <=> Dolichyl phosphate + G00146 (R05919, EC 2.4.1.-). Catalysed by GPI mannosyltransferase 1 subunit M: EX895_000578.
5) (GlcN)1 (Ino(acyl)-P)1 (Man)1 <=> (GlcN)1 (Ino(acyl)-P)1 (Man)2. G00146 + Dolichyl phosphate D-mannose <=> G13128 + Dolichyl phosphate (R12350, EC 2.4.1.-). Catalysed by GPI mannosyltransferase 2: EX895_002916.
6) (GlcN)1 (Ino(acyl)-P)1 (Man)2 <=> (GlcN)1 (Ino(acyl)-P)1 (Man)2 (EtN)1 (P)1. G13128 + Phosphatidylethanolamine <=> G00148 + 1,2-Diacyl-sn-glycerol (R12351, EC 2.7.-.-). Catalysed by GPI ethanolamine phosphate transferase 1: EX895_000683.
7) (GlcN)1 (Ino(acyl)-P)1 (Man)2 (EtN)1 (P)1 => (GlcN)1 (Ino(acyl)-P)1 (Man)3 (EtN)1 (P)1. Dolichyl phosphate D-mannose + G00148 <=> Dolichyl phosphate + G00149 (R05922, EC 2.4.1.-). Catalysed by GPI mannosyltransferase 3: EX895_004675.
8) (GlcN)1 (Ino(acyl)-P)1 (Man)3 (EtN)1 (P)1 => (GlcN)1 (Ino(acyl)-P)1 (Man)3 (EtN)2 (P)2. Phosphatidylethanolamine + G00149 <=> 1,2-Diacyl-sn-glycerol + G13044 (R08107, EC 2.7.-.-). Catalysed by GPI ethanolamine phosphate transferase 3 subunit O: EX895_006443.
9) (GlcN)1 (Ino(acyl)-P)1 (Man)3 (EtN)2 (P)2 => (GlcN)1 (Ino(acyl)-P)1 (Man)3 (EtN)3 (P)3. Reaction R12702. No gene is listed for this step.

[Reaction sequence 2 (genes listed for only part of it)]
1) C22970 => C22971. Reaction R13398. No gene is listed for this step.
2) C22971 => C22963. C22971 + H2O <=> C22963 + Ethanolamine phosphate (R13399, EC 3.1.-.-). Catalysed by ethanolamine phosphate phosphodiesterase: EX895_000144.
3) C22963 => C22964. C22963 + H2O <=> C22964 + Unsaturated fatty acid (R13394, EC 3.1.1.-). Catalysed by post-GPI attachment to proteins factor 3: EX895_000314.
4) C22964 => C22965. Reaction R13396. No gene is listed for this step.

[Further reactions]
  Dolichyl phosphate D-mannose + (GlcN)1 (Ino(acyl)-P)1 (Man)3 (EtN)1 (P)1 => (GlcN)1 (Ino(acyl)-P)1 (Man)4 (EtN)1 (P)1. Dolichyl phosphate D-mannose + G00149 <=> Dolichyl phosphate + G00140 (R07129, EC 2.4.1.-). Catalysed by GPI mannosyltransferase 4: EX895_002082.
  (GlcN)1 (Ino(acyl)-P)1 (Man)4 (EtN)1 (P)1 + Phosphatidylethanolamine => (GlcN)1 (Ino(acyl)-P)1 (Man)4 (EtN)2 (P)2. Phosphatidylethanolamine + G00140 <=> 1,2-Diacyl-sn-glycerol + G00141 (R05923, EC 2.7.-.-). Catalysed by GPI ethanolamine phosphate transferase 3 subunit O: EX895_006443.
  C22966 => C22967. C22966 + H2O <=> C22967 + Unsaturated fatty acid (R13395, EC 3.1.1.-). Catalysed by post-GPI attachment to proteins factor 3: EX895_000314.
  Cerotoyl-CoA + C22967 => C22968. C22967 + Cerotoyl-CoA <=> C22968 + CoA (R13397). Catalysed by membrane-bound O-acyltransferase GUP1_2: EX895_005654.

[Other genes on the map]
  EX895_002678: hypothetical protein [K05290]
  EX895_005390: hypothetical protein [K05292]
  EX895_000885: hypothetical protein [K05293]
  EX895_005581: hypothetical protein [K27881]

This pathway is Glycosylphosphatidylinositol (GPI)-anchor biosynthesis - Sporisorium graminicola.
KEGG pathway sgra00563
Class: Metabolism > Glycan biosynthesis and metabolism
